Propanoyl-CoA degradation in Loktanella fryxellensis

Class: Metabolic intermediate metabolism. Proteins placed by automatic annotation (unreviewed entries).

Sub-pathway: succinyl-CoA from propanoyl-CoA
Step 1 of 3: propionyl-CoA carboxylase (EC 6.4.1.3). Genes: SAMN04488003_11316 (A0A1H8FJ03)
  propanoyl-CoA + hydrogencarbonate + ATP = (S)-methylmalonyl-CoA + ADP + phosphate + H(+) [RHEA:23720]
